A KEGG organism pathway
Organism: Paraburkholderia dioscoreae (Prokaryotes > Bacteria > Betaproteobacteria > Paraburkholderia)
Derived from the reference map by orthology, which does not show that the pathway is active here.

Reactions
  Naphthalene => cis-1,2-Dihydronaphthalene-1,2-diol. Naphthalene + Oxygen + NADH + H+ <=> cis-1,2-Dihydronaphthalene-1,2-diol + NAD+ (R02968, EC 1.14.12.12). Catalysed by naphthalene 1,2-dioxygenase ferredoxin component: doxA (PDMSB3_0226).
  Salicylate => 2,5-Dihydroxybenzoate. Salicylate + NADH + Oxygen + H+ <=> 2,5-Dihydroxybenzoate + NAD+ + H2O (R07709, EC 1.14.13.172). Catalysed by naphthalene 1,2-dioxygenase ferredoxin component: doxA.
  Salicylate => 2,5-Dihydroxybenzoate. Salicylate + NADPH + Oxygen + H+ <=> 2,5-Dihydroxybenzoate + NADP+ + H2O (R07710, EC 1.14.13.172). Catalysed by naphthalene 1,2-dioxygenase ferredoxin component: doxA.
  1-Methylnaphthalene => cis-1,2-Dihydroxy-1,2-dihydro-8-methylnaphthalene. 1-Methylnaphthalene + Oxygen + NADH + H+ <=> cis-1,2-Dihydroxy-1,2-dihydro-8-methylnaphthalene + NAD+ (R06909, EC 1.14.12.12). Catalysed by naphthalene 1,2-dioxygenase ferredoxin component: doxA.
  1-Hydroxymethylnaphthalene => 1-Naphthaldehyde. 1-Hydroxymethylnaphthalene + NAD+ <=> 1-Naphthaldehyde + NADH + H+ (R06917, EC 1.1.1.1). Catalysed by S-(hydroxymethyl)glutathione dehydrogenase / alcohol dehydrogenase: frmA (PDMSB3_3655); alcohol dehydrogenase, propanol-preferring: adhA (PDMSB3_2490), adhA (PDMSB3_2518).
  (2-Naphthyl)methanol => 2-Naphthaldehyde. (2-Naphthyl)methanol + NAD+ <=> 2-Naphthaldehyde + NADH + H+ (R06927, EC 1.1.1.1). Catalysed by S-(hydroxymethyl)glutathione dehydrogenase / alcohol dehydrogenase: frmA; alcohol dehydrogenase, propanol-preferring: adhA.
  (2-Naphthyl)methanol => cis-1,2-Dihydroxy-1,2-dihydro-7-hydroxymethylnaphthalene. (2-Naphthyl)methanol + Oxygen + NADH + H+ <=> cis-1,2-Dihydroxy-1,2-dihydro-7-hydroxymethylnaphthalene + NAD+ (R06930, EC 1.14.12.12). Catalysed by naphthalene 1,2-dioxygenase ferredoxin component: doxA.
  2-Methylnaphthalene => cis-1,2-Dihydroxy-1,2-dihydro-7-methylnaphthalene. 2-Methylnaphthalene + Oxygen + NADH + H+ <=> cis-1,2-Dihydroxy-1,2-dihydro-7-methylnaphthalene + NAD+ (R06937, EC 1.14.12.12). Catalysed by naphthalene 1,2-dioxygenase ferredoxin component: doxA.

Other genes on the map
  PDMSB3_0570.1: protein of unknown function

The pathway described above: Naphthalene degradation - Paraburkholderia dioscoreae
KEGG pathway pdio00626
Class: Metabolism > Xenobiotics biodegradation and metabolism
